N-acetylmuramate degradation in Gandjariella thermophila

Class: Amino-sugar metabolism. Proteins placed by automatic annotation (unreviewed entries).

Member: N-acetylmuramic acid 6-phosphate etherase (EC 4.2.1.126). Genes: murQ (GTS_23650, A0A4D4J6J2)
  N-acetyl-D-muramate 6-phosphate + H2O = N-acetyl-D-glucosamine 6-phosphate + (R)-lactate [RHEA:26410]
